# Butanoate metabolism - Prionailurus bengalensis (leopard cat)
KEGG pathway pbg00650
Organism: Prionailurus bengalensis (leopard cat) (Eukaryotes > Animals > Mammals > Carnivora)
The steps and any description are KEGG's general ones. This genome's genes are matched to them by orthology.
Class: Metabolism > Carbohydrate metabolism

GABA (gamma-Aminobutyrate) shunt (module M00027, complete in this genome)
1) L-Glutamate => 4-Aminobutanoate. L-Glutamate <=> 4-Aminobutanoate + CO2 (R00261, EC 4.1.1.15). Catalysed by glutamate decarboxylase: 122470020, GAD2 (122473709), GAD1 (122481442).
2) 4-Aminobutanoate <=> Succinate semialdehyde. 4-Aminobutanoate + 2-Oxoglutarate <=> Succinate semialdehyde + L-Glutamate (R01648, EC 2.6.1.19). Catalysed by 4-aminobutyrate aminotransferase / (S)-3-amino-2-methylpropionate transaminase: ABAT (122471686).
3) Succinate semialdehyde => Succinate. Succinate semialdehyde + NAD+ + H2O <=> Succinate + NADH + H+ (R00713, EC 1.2.1.24). Catalysed by succinate-semialdehyde dehydrogenase: ALDH5A1 (122489164).

Ketone body biosynthesis, acetyl-CoA => acetoacetate/3-hydroxybutyrate/acetone (module M00088, partly present)
1) Acetyl-CoA <=> Acetoacetyl-CoA. 2 Acetyl-CoA <=> CoA + Acetoacetyl-CoA (R00238, EC 2.3.1.9). Catalysed by acetyl-CoA C-acetyltransferase: ACAT1 (122482918), ACAT2 (122490147).
2) Acetoacetyl-CoA + Acetyl-CoA => (S)-3-Hydroxy-3-methylglutaryl-CoA. (S)-3-Hydroxy-3-methylglutaryl-CoA + CoA <=> Acetyl-CoA + H2O + Acetoacetyl-CoA (R01978, EC 2.3.3.10). Catalysed by hydroxymethylglutaryl-CoA synthase: HMGCS2 (122481026), HMGCS1 (122494106).
3) (S)-3-Hydroxy-3-methylglutaryl-CoA => Acetoacetate + Acetyl-CoA. (S)-3-Hydroxy-3-methylglutaryl-CoA <=> Acetyl-CoA + Acetoacetate (R01360, EC 4.1.3.4). Catalysed by hydroxymethylglutaryl-CoA lyase: HMGCL (122482087), HMGCLL1 (122489645).
4) Acetoacetate <=> (R)-3-Hydroxybutanoate. (R)-3-Hydroxybutanoate + NAD+ <=> Acetoacetate + NADH + H+ (R01361, EC 1.1.1.30). Catalysed by 3-hydroxybutyrate dehydrogenase: BDH1 (122491585).
5) From the product of step 3: Acetoacetate => Acetone. Reaction R01366. No gene is listed for this step.

Further reactions
- Acetoacetate <=> Acetoacetyl-CoA. Succinyl-CoA + Acetoacetate <=> Succinate + Acetoacetyl-CoA (R00410, EC 2.8.3.5). Catalysed by 3-oxoacid CoA-transferase: 122481540, 122481551, OXCT1 (122494205).
- Acetoacetate => Acetoacetyl-CoA. ATP + Acetoacetate + CoA <=> AMP + Diphosphate + Acetoacetyl-CoA (R01357, EC 6.2.1.16). Catalysed by acetoacetyl-CoA synthetase: AACS (122470126).
- Butanoyl-CoA => Crotonoyl-CoA. Butanoyl-CoA + FAD <=> FADH2 + Crotonoyl-CoA (R01175, EC 1.3.8.1). Catalysed by butyryl-CoA dehydrogenase: ACADS (122470319).
- Butanoic acid => Butanoyl-CoA. ATP + Butanoic acid + CoA <=> AMP + Diphosphate + Butanoyl-CoA (R01176, EC 6.2.1.2). Catalysed by medium-chain acyl-CoA synthetase: 122471169, ACSM3 (122471587), ACSM5 (122471594); medium-chain acyl-CoA ligase / lipoate-activating enzyme: 122471595.
- Crotonoyl-CoA <=> (S)-3-Hydroxybutanoyl-CoA. (S)-3-Hydroxybutanoyl-CoA <=> Crotonoyl-CoA + H2O (R03026, EC 4.2.1.17). Catalysed by enoyl-CoA hydratase: ECHS1 (122493421); enoyl-CoA hydratase / 3-hydroxyacyl-CoA dehydrogenase / 3,2-trans-enoyl-CoA isomerase: EHHADH (122491648); enoyl-CoA hydratase / long-chain 3-hydroxyacyl-CoA dehydrogenase: HADHA (122497372).
- (S)-3-Hydroxybutanoyl-CoA <=> Acetoacetyl-CoA. (S)-3-Hydroxybutanoyl-CoA + NAD+ <=> Acetoacetyl-CoA + NADH + H+ (R01975, EC 1.1.1.35). Catalysed by 3-hydroxyacyl-CoA dehydrogenase: HADH (122477675); enoyl-CoA hydratase / 3-hydroxyacyl-CoA dehydrogenase / 3,2-trans-enoyl-CoA isomerase: EHHADH.
- 2-Oxoglutarate => 2-Hydroxyglutarate. 2-Hydroxyglutarate + FAD <=> 2-Oxoglutarate + FADH2 (R03534, EC 1.1.99.2). Catalysed by 2-hydroxyglutarate dehydrogenase: L2HGDH (122469067).

Modules complete in this genome
- GABA (gamma-Aminobutyrate) shunt (M00027)
